Pathway: RNA degradation - Thermodesulfobium narugense
KEGG pathway tnr03018
Organism: Thermodesulfobium narugense (Prokaryotes > Bacteria > Thermodesulfobiota > Thermodesulfobium)
The steps and any description are KEGG's general ones. This genome's genes are matched to them by orthology.
Only part of this genome's gene assignments is listed here.
Class: Genetic Information Processing > Folding, sorting and degradation

Genes
  Thena_0327: Polyphosphate kinase [K00937; EC 2.7.4.1]
  Thena_0584: Polyribonucleotide nucleotidyltransferase [K00962; EC 2.7.7.8]
  Thena_0747: polynucleotide adenylyltransferase/metal dependent phosphohydrolase [K00970; EC 2.7.7.19]
  Thena_1275: Enolase [K01689; EC 4.2.1.11]
  Thena_0780: Chaperone protein dnaK [K04043]
  Thena_0044: 60 kDa chaperonin [K04077; EC 5.6.1.7]
  Thena_1537: DEAD/DEAH box helicase domain protein [K05592; EC 5.6.2.7]
